Chromatin organisation > post-translational histone modification > histone acetylation
Triticum turgidum, MapMan bin assignment (PLAZA 5.0)

Identifier: 12.3.1
Parent bin: Chromatin organisation > post-translational histone modification
Child terms with annotated genes: Chromatin organisation > post-translational histone modification > histone acetylation > NuA4 histone acetyltransferase complex (33); Chromatin organisation > post-translational histone modification > histone acetylation > histone acetyltransferase (HAC/HPCAT) (9)

Chromatin organisation > post-translational histone modification > histone acetylation > NuA4 histone acetyltransferase complex (33):
TRITD1Bv1G196050, TRITD2Bv1G054020, TRITD2Av1G048350, TRITD5Bv1G108130, TRITD4Bv1G011880, TRITD3Bv1G121350, TRITD5Av1G203500, TRITD2Av1G065370, TRITD6Av1G172240, TRITD3Av1G132070, TRITD6Bv1G071410, TRITD1Av1G194240, TRITD6Av1G065020, TRITD2Bv1G077720, TRITD4Av1G240330, TRITD5Av1G193100, TRITD2Av1G040060, TRITD4Av1G194400, TRITD3Av1G008400, TRITD3Bv1G012290, TRITD4Bv1G177610, TRITD5Bv1G185410, TRITD2Bv1G061330, TRITD1Av1G204760, TRITD7Av1G021120,
TRITD1Av1G228790, TRITD5Bv1G199130, TRITD1Bv1G226860, TRITD4Av1G228430, TRITD2Bv1G013430, TRITD5Av1G128990, TRITD2Av1G010210, TRITD1Bv1G184790

Chromatin organisation > post-translational histone modification > histone acetylation > histone acetyltransferase (HAC/HPCAT) (9):
TRITD6Av1G032090, TRITD3Av1G281940, TRITD6Bv1G196910, TRITD6Bv1G045160, TRITD7Av1G224110, TRITD7Bv1G174300, TRITD2Av1G009030, TRITD3Bv1G277580, TRITD2Bv1G012320
